L-homocysteine biosynthesis in Chelatococcus caeni

Class: Amino-acid biosynthesis. Proteins placed by automatic annotation (unreviewed entries).

Sub-pathway: L-homocysteine from S-adenosyl-L-homocysteine
Step 1 of 1: adenosylhomocysteinase (EC 3.13.2.1). Genes: ahcY (GGR16_002043, A0A840BVK6)
  S-adenosyl-L-homocysteine + H2O = L-homocysteine + adenosine [RHEA:21708]
